glycogen degradation II in Paragemmobacter aquarius
Subsystem of Gemmobacter-aquarius (paromita98/RECONSTRUCTION-OF-GENOME-SCALE-METABOLIC-MODEL), a genome-scale metabolic model of Paragemmobacter aquarius. It holds 21 reactions and 3 genes.

reaction | equation | compartment | EC | gene rule | PMID
rxn00778_c0: D-Ribose 1,5-phosphomutase | Ribose 1-phosphate <=> ribose-5-phosphate | cytosol | 5.4.2.2, 2.7.5.1 | NZ_CP028918_1_1845861_1844242 or NZ_CP028918_1_2767470_2766277 | -
rxn01169_c0: ATP:beta-D-glucose 6-phosphotransferase | beta-D-Glucose + ATP => H+ + ADP + beta-D-Glucose 6-phosphate | cytosol | 2.7.1.1, 2.7.1.2 | - | -
rxn12204_c0: alpha-D-glucose 1,6-phosphomutase | Glucose-1-phosphate <=> beta-D-Glucose 6-phosphate | cytosol | 5.4.2.2, 2.7.5.1 | NZ_CP028918_1_1845861_1844242 | -
rxn02379_c0: alpha-D-Hexose 1-phosphate 1,6-phosphomutase | alpha-D-Hexose 1-phosphate <=> alpha-D-Hexose 6-phosphate | cytosol | 5.4.2.2, 2.7.5.1 | NZ_CP028918_1_1845861_1844242 | -
rxn06096_c0: 1,4-alpha-D-Glucan:orthophosphate alpha-D-glucosyltransferase | Phosphate + Starch => Glucose-1-phosphate + Amylose | cytosol | 2.4.1.1 | NZ_CP028918_1_1855374_1853080 | -
rxn00704_c0: alpha-D-Glucose 1-phosphate 1,6-phosphomutase | Glucose-1-phosphate <=> D-glucose-6-phosphate | cytosol | 5.4.2.2, 2.7.5.1 | NZ_CP028918_1_1845861_1844242 | -
rxn10363_c0: glycogen phosphorylase | Phosphate + branching glycogen <=> Glucose-1-phosphate + glycogen(n-1)branch | cytosol | 2.4.1.1 | NZ_CP028918_1_1855374_1853080 | -
rxn08126_c0: Amylomaltase (maltotriose) | Maltose + Amylotriose <=> D-Glucose + Maltotetraose | cytosol | 2.4.1.25, 2.4.1.3 | - | -
rxn00216_c0: ATP:D-glucose 6-phosphotransferase | D-Glucose + ATP => H+ + ADP + D-glucose-6-phosphate | cytosol | 2.7.1.1, 2.7.1.2 | - | -
rxn08127_c0: Amylomaltase (maltotetraose) | Maltose + Maltotetraose <=> D-Glucose + Maltopentaose | cytosol | 2.4.1.25, 2.4.1.3 | - | -
rxn08128_c0: Amylomaltase (maltopentaose) | Maltose + Maltopentaose <=> D-Glucose + Maltohexaose | cytosol | 2.4.1.25, 2.4.1.3 | - | -
rxn08129_c0: Amylomaltase (maltohexaose) | Maltose + Maltohexaose <=> D-Glucose + Maltoheptaose | cytosol | 2.4.1.25, 2.4.1.3 | - | -
rxn15115_c0: D-Ribose 1,5-phosphomutase | Ribose 1-phosphate <=> alpha-D-Ribose 5-phosphate | cytosol | 5.4.2.2, 2.7.5.1 | NZ_CP028918_1_1845861_1844242 or NZ_CP028918_1_2767470_2766277 | -
rxn15249_c0: ATP:alpha-D-glucose 6-phosphotransferase | ATP + ALPHA-D-GLUCOSE => H+ + ADP + 6-O-phosphonato-alpha-D-glucopyranose | cytosol | 2.7.1.1, 2.7.1.2 | - | -
rxn15594_c0: R06185 | Phosphate + Dextrin => Glucose-1-phosphate + Amylose | cytosol | 2.4.1.1 | NZ_CP028918_1_1855374_1853080 | -
rxn90038_c0: gamma-amylase (exo, acting on n=27 starch) | 26 H2O + starch (n=27, 3xalpha1-6, 23xalpha1-4)-e0 => 27 D-Glucose | extracellular space | 3.2.1.3 | - | -
rxn90039_c0: gamma-amylase (exo, acting on maltotridecaose) | Maltotridecaose-e0 + 12 H2O => 13 D-Glucose | extracellular space | 3.2.1.3 | - | -
rxn90040_c0: gamma-amylase (exo, acting on Maltoundecaose) | 10 H2O + Maltoundecaose-e0 => 11 D-Glucose | extracellular space | 3.2.1.3 | - | -
rxn90041_c0: gamma-amylase (exo, acting on Maltooctaose) | 7 H2O + Maltooctaose-e0 => 8 D-Glucose | extracellular space | 3.2.1.3 | - | -
rxn90042_c0: gamma-amylase (exo, acting on Maltohexaose) | 5 H2O + Maltohexaose-e0 => 6 D-Glucose | extracellular space | 3.2.1.3 | - | -
rxn90045_c0: gamma-amylase (exo, acting on n=19 starch) | 18 H2O + starch (n=19, 3xalpha1-6, 15xalpha1-4)-e0 => 19 D-Glucose | extracellular space | 3.2.1.3 | - | -

Genes: NZ_CP028918_1_1845861_1844242, NZ_CP028918_1_2767470_2766277, NZ_CP028918_1_1855374_1853080